# nizatidine pharmacodynamics pathway

Organism: Chlorocebus sabaeus
Source: Rat Genome Database Pathway Ontology annotations
Evidence codes: ISO sequence orthology

The pathway of nizatidine-target interaction and of the biochemical or physiological responses to drug. The drug is a histamine H2 receptor specific antagonist used for the treatment of various acid disorders. Genetic variations can cause differences in the response of the organism to the drug.

Genes annotated directly: ISO from SMPDB (11):
ATP4A, ATP4B, CA1, CCKBR, CHRM3, CLIC2, GAST, HRH2, SLC26A3, SST, SSTR4

Identifier: PW:0001906
Parent terms: is a nizatidine drug pathway
